# Aminoacyl-tRNA biosynthesis - Erysipelothrix larvae
KEGG pathway erl00970
Organism: Erysipelothrix larvae (Prokaryotes > Bacteria > other Bacillota > Erysipelothrix)
Derived from the reference map by orthology, which does not show that the pathway is active here.
Class: Genetic Information Processing > Translation

[Reactions]
* L-Tyrosine => L-Tyrosyl-tRNA(Tyr). ATP + L-Tyrosine + tRNA(Tyr) <=> AMP + Diphosphate + L-Tyrosyl-tRNA(Tyr) (R02918, EC 6.1.1.1). Catalysed by tyrosyl-tRNA synthetase: AOC36_05870.
* L-Alanine => L-Alanyl-tRNA. ATP + L-Alanine + tRNA(Ala) <=> AMP + Diphosphate + L-Alanyl-tRNA (R03038, EC 6.1.1.7). Catalysed by alanyl-tRNA synthetase: alaS (AOC36_06025).
* L-Arginine => L-Arginyl-tRNA(Arg). ATP + L-Arginine + tRNA(Arg) <=> AMP + Diphosphate + L-Arginyl-tRNA(Arg) (R03646, EC 6.1.1.19). Catalysed by arginyl-tRNA synthetase: AOC36_10370.
* L-Asparagine => L-Asparaginyl-tRNA(Asn). ATP + L-Asparagine + tRNA(Asn) <=> AMP + Diphosphate + L-Asparaginyl-tRNA(Asn) (R03648, EC 6.1.1.22). Catalysed by asparaginyl-tRNA synthetase: AOC36_03420.
* L-Asparaginyl-tRNA(Asn) => L-Aspartyl-tRNA(Asn). L-Asparaginyl-tRNA(Asn) + L-Glutamate + Orthophosphate + ADP <=> L-Aspartyl-tRNA(Asn) + L-Glutamine + ATP + H2O (R04212, EC 6.3.5.6). Catalysed by aspartyl-tRNA(Asn)/glutamyl-tRNA(Gln) amidotransferase subunit A: AOC36_01135; aspartyl-tRNA(Asn)/glutamyl-tRNA(Gln) amidotransferase subunit B: AOC36_01140; aspartyl-tRNA(Asn)/glutamyl-tRNA(Gln) amidotransferase subunit C: AOC36_01130.
* L-Cysteine => L-Cysteinyl-tRNA(Cys). ATP + L-Cysteine + tRNA(Cys) <=> AMP + Diphosphate + L-Cysteinyl-tRNA(Cys) (R03650, EC 6.1.1.16). Catalysed by cysteinyl-tRNA synthetase: AOC36_01605.
* L-Glutamate => L-Glutamyl-tRNA(Gln). ATP + L-Glutamate + tRNA(Gln) <=> AMP + Diphosphate + L-Glutamyl-tRNA(Gln) (R03651, EC 6.1.1.24). Catalysed by nondiscriminating glutamyl-tRNA synthetase: AOC36_11265.
* Glutaminyl-tRNA => L-Glutamyl-tRNA(Gln). Glutaminyl-tRNA + L-Glutamate + Orthophosphate + ADP <=> L-Glutamyl-tRNA(Gln) + L-Glutamine + ATP + H2O (R03905, EC 6.3.5.7). Catalysed by aspartyl-tRNA(Asn)/glutamyl-tRNA(Gln) amidotransferase subunit A: AOC36_01135; aspartyl-tRNA(Asn)/glutamyl-tRNA(Gln) amidotransferase subunit B: AOC36_01140; aspartyl-tRNA(Asn)/glutamyl-tRNA(Gln) amidotransferase subunit C: AOC36_01130.
* Glycine => Glycyl-tRNA(Gly). ATP + Glycine + tRNA(Gly) <=> AMP + Diphosphate + Glycyl-tRNA(Gly) (R03654, EC 6.1.1.14). Catalysed by glycyl-tRNA synthetase: AOC36_05045.
* L-Histidine => L-Histidyl-tRNA(His). ATP + L-Histidine + tRNA(His) <=> AMP + Diphosphate + L-Histidyl-tRNA(His) (R03655, EC 6.1.1.21). Catalysed by histidyl-tRNA synthetase: AOC36_04115.
* L-Isoleucine => L-Isoleucyl-tRNA(Ile). ATP + L-Isoleucine + tRNA(Ile) <=> AMP + Diphosphate + L-Isoleucyl-tRNA(Ile) (R03656, EC 6.1.1.5). Catalysed by isoleucyl-tRNA synthetase: ileS (AOC36_03120).
* L-Leucine => L-Leucyl-tRNA. ATP + L-Leucine + tRNA(Leu) <=> AMP + Diphosphate + L-Leucyl-tRNA (R03657, EC 6.1.1.4). Catalysed by leucyl-tRNA synthetase: AOC36_02725.
* L-Lysine => L-Lysyl-tRNA. ATP + L-Lysine + tRNA(Lys) <=> AMP + Diphosphate + L-Lysyl-tRNA (R03658, EC 6.1.1.6). Catalysed by lysyl-tRNA synthetase, class II: AOC36_10985.
* L-Methionine => L-Methionyl-tRNA. ATP + L-Methionine + tRNA(Met) <=> AMP + Diphosphate + L-Methionyl-tRNA (R03659, EC 6.1.1.10). Catalysed by methionyl-tRNA synthetase: AOC36_11405.
* L-Methionyl-tRNA + 10-Formyltetrahydrofolate <=> Tetrahydrofolate + N-Formylmethionyl-tRNA (R03940, EC 2.1.2.9). Catalysed by methionyl-tRNA formyltransferase: AOC36_05980.
* L-Phenylalanine => L-Phenylalanyl-tRNA(Phe). ATP + L-Phenylalanine + tRNA(Phe) <=> AMP + Diphosphate + L-Phenylalanyl-tRNA(Phe) (R03660, EC 6.1.1.20). Catalysed by phenylalanyl-tRNA synthetase alpha chain: pheS (AOC36_04570); phenylalanyl-tRNA synthetase beta chain: AOC36_04575.
* L-Proline => L-Prolyl-tRNA(Pro). ATP + L-Proline + tRNA(Pro) <=> AMP + Diphosphate + L-Prolyl-tRNA(Pro) (R03661, EC 6.1.1.15). Catalysed by prolyl-tRNA synthetase: AOC36_04370.
* L-Serine => L-Seryl-tRNA(Ser). ATP + L-Serine + tRNA(Ser) <=> AMP + Diphosphate + L-Seryl-tRNA(Ser) (R03662, EC 6.1.1.11). Catalysed by seryl-tRNA synthetase: AOC36_00045.
* L-Threonine => L-Threonyl-tRNA(Thr). ATP + L-Threonine + tRNA(Thr) <=> AMP + Diphosphate + L-Threonyl-tRNA(Thr) (R03663, EC 6.1.1.3). Catalysed by threonyl-tRNA synthetase: AOC36_05275.
* L-Tryptophan => L-Tryptophanyl-tRNA(Trp). ATP + L-Tryptophan + tRNA(Trp) <=> AMP + Diphosphate + L-Tryptophanyl-tRNA(Trp) (R03664, EC 6.1.1.2). Catalysed by tryptophanyl-tRNA synthetase: AOC36_04385.
* L-Valine => L-Valyl-tRNA(Val). ATP + L-Valine + tRNA(Val) <=> AMP + Diphosphate + L-Valyl-tRNA(Val) (R03665, EC 6.1.1.9). Catalysed by valyl-tRNA synthetase: valS (AOC36_03020).
* L-Aspartate => L-Aspartyl-tRNA(Asp). tRNA(Asp) + L-Aspartate + ATP <=> L-Aspartyl-tRNA(Asp) + Diphosphate + AMP (R05577, EC 6.1.1.12). Catalysed by aspartyl-tRNA synthetase: AOC36_04120.
* L-Glutamate => L-Glutamyl-tRNA(Glu). tRNA(Glu) + L-Glutamate + ATP <=> L-Glutamyl-tRNA(Glu) + Diphosphate + AMP (R05578, EC 6.1.1.24). Catalysed by nondiscriminating glutamyl-tRNA synthetase: AOC36_11265.
* L-Serine => L-Seryl-tRNA(Sec). ATP + L-Serine + tRNA(Sec) <=> AMP + Diphosphate + L-Seryl-tRNA(Sec) (R08218, EC 6.1.1.11). Catalysed by seryl-tRNA synthetase: AOC36_00045.
* L-Seryl-tRNA(Sec) => L-Selenocysteinyl-tRNA(Sec). L-Seryl-tRNA(Sec) + Selenophosphoric acid <=> L-Selenocysteinyl-tRNA(Sec) + Orthophosphate (R08219, EC 2.9.1.1). Catalysed by L-seryl-tRNA(Ser) seleniumtransferase: AOC36_07550, AOC36_11530.

[Other genes on the map]
* AOC36_03690: tRNA-Ala [K14218]
* AOC36_03780: tRNA-Arg [K14219]
* AOC36_09385: tRNA-Arg [K14219]
* AOC36_07640: tRNA-Arg [K14219]
* AOC36_01165: tRNA-Asn [K14220]
* AOC36_01395: tRNA-Asn [K14220]
* AOC36_03335: tRNA-Asp [K14221]
* AOC36_09395: tRNA-Cys [K14222]
* AOC36_09720: tRNA-Gln [K14223]
* AOC36_01170: tRNA-Glu [K14224]
* AOC36_01390: tRNA-Glu [K14224]
* AOC36_09765: tRNA-Gly [K14225]
* AOC36_00730: tRNA-His [K14226]
* AOC36_03695: tRNA-Ile [K14227]
* AOC36_09390: tRNA-Leu [K14228]
* AOC36_10030: tRNA-Leu [K14228]
* AOC36_05670: tRNA-Leu [K14228]
* AOC36_09760: tRNA-Lys [K14229]
* AOC36_02770: tRNA-Lys [K14229]
* AOC36_09360: tRNA-Met [K14230]
* AOC36_09370: tRNA-Met [K14230]
* AOC36_09375: tRNA-Met [K14230]
* AOC36_09355: tRNA-Phe [K14231]
* AOC36_09380: tRNA-Pro [K14232]
* AOC36_09365: tRNA-Ser [K14233]
* AOC36_03340: tRNA-Ser [K14233]
* AOC36_09975: tRNA-Ser [K14233]
* AOC36_04340: tRNA-Ser [K14233]
* AOC36_09750: tRNA-Thr [K14234]
* AOC36_09465: tRNA-Thr [K14234]
* AOC36_04500: tRNA-Trp [K14235]
* AOC36_09755: tRNA-Tyr [K14236]
* AOC36_09745: tRNA-Val [K14237]
